# Ubiquinone and other terpenoid-quinone biosynthesis - Cyprinodon tularosa (White Sands pupfish)
KEGG pathway ctul00130
Organism: Cyprinodon tularosa (White Sands pupfish) (Eukaryotes > Animals > Fishes > other Teleostei)
Projected from a reference pathway through KEGG orthologs, so not all of it need apply to this organism.
Class: Metabolism > Metabolism of cofactors and vitamins

[Ubiquinone biosynthesis, eukaryotes, 4-hydroxybenzoate + polyprenyl-PP => ubiquinone (module M00128, complete in this genome)]
1) 4-Hydroxybenzoate + all-trans-Polyprenyl diphosphate => 4-Hydroxy-3-polyprenylbenzoate. all-trans-Polyprenyl diphosphate + 4-Hydroxybenzoate <=> 4-Hydroxy-3-polyprenylbenzoate + Diphosphate (R05000, EC 2.5.1.39). Catalysed by 4-hydroxybenzoate polyprenyltransferase: coq2 (119792992).
2) 4-Hydroxy-3-polyprenylbenzoate => 3,4-Dihydroxy-5-polyprenylbenzoate. 4-Hydroxy-3-polyprenylbenzoate + 2 Reduced [2Fe-2S] ferredoxin + Oxygen + 2 H+ <=> 3,4-Dihydroxy-5-polyprenylbenzoate + 2 Oxidized [2Fe-2S] ferredoxin + H2O (R08770, EC 1.14.15.45). Catalysed by 4-hydroxy-3-polyprenylbenzoate 5-hydroxylase / 2-methoxy-6-polyprenylphenol 4-hydroxylase: coq6 (119787572).
3) 3,4-Dihydroxy-5-polyprenylbenzoate => 3-Methoxy-4-hydroxy-5-polyprenylbenzoate. 3,4-Dihydroxy-5-polyprenylbenzoate + S-Adenosyl-L-methionine <=> 3-Methoxy-4-hydroxy-5-polyprenylbenzoate + S-Adenosyl-L-homocysteine (R08771, EC 2.1.1.114). Catalysed by polyprenyldihydroxybenzoate methyltransferase / 3-demethylubiquinol 3-O-methyltransferase: coq3 (119773299).
4) 3-Methoxy-4-hydroxy-5-polyprenylbenzoate => 2-Polyprenyl-6-methoxyphenol. 3-Methoxy-4-hydroxy-5-polyprenylbenzoate <=> 2-Polyprenyl-6-methoxyphenol + CO2 (R08772, EC 4.1.1.130). Catalysed by 4-hydroxy-3-methoxy-5-polyprenylbenzoate decarboxylase: coq4 (119794737).
5) 2-Polyprenyl-6-methoxyphenol => 2-Methoxy-6-all-trans-polyprenyl-1,4-benzoquinol. 2-Polyprenyl-6-methoxyphenol + 2 Reduced [2Fe-2S] ferredoxin + Oxygen + 2 H+ <=> 2-Methoxy-6-all-trans-polyprenyl-1,4-benzoquinol + 2 Oxidized [2Fe-2S] ferredoxin + H2O (R13426, EC 1.14.15.46). Catalysed by 4-hydroxy-3-polyprenylbenzoate 5-hydroxylase / 2-methoxy-6-polyprenylphenol 4-hydroxylase: coq6.
6) 2-Methoxy-6-all-trans-polyprenyl-1,4-benzoquinol => 5-Methoxy-2-methyl-3-(all-trans-polyprenyl)benzene-1,4-diol. S-Adenosyl-L-methionine + 2-Methoxy-6-all-trans-polyprenyl-1,4-benzoquinol <=> S-Adenosyl-L-homocysteine + 5-Methoxy-2-methyl-3-(all-trans-polyprenyl)benzene-1,4-diol (R09737, EC 2.1.1.201). Catalysed by 2-methoxy-6-polyprenyl-1,4-benzoquinol methylase: coq5 (119788744).
7) 5-Methoxy-2-methyl-3-(all-trans-polyprenyl)benzene-1,4-diol <=> 2-Polyprenyl-3-methyl-6-methoxy-1,4-benzoquinone. Reaction R13456. No gene is listed for this step.
8) 2-Polyprenyl-3-methyl-6-methoxy-1,4-benzoquinone => 2-Polyprenyl-3-methyl-5-hydroxy-6-methoxy-1,4-benzoquinone. 2-Polyprenyl-3-methyl-6-methoxy-1,4-benzoquinone + NADH + Oxygen <=> 2-Polyprenyl-3-methyl-5-hydroxy-6-methoxy-1,4-benzoquinone + NAD+ + H2O (R13408, EC 1.14.13.253). Catalysed by 3-demethoxyubiquinone 3-hydroxylase (NADH): coq7 (119787116).
9) 2-Polyprenyl-3-methyl-5-hydroxy-6-methoxy-1,4-benzoquinone <=> Ubiquinone. 2-Polyprenyl-3-methyl-5-hydroxy-6-methoxy-1,4-benzoquinone + S-Adenosyl-L-methionine <=> Ubiquinone + S-Adenosyl-L-homocysteine (R08781, EC 2.1.1.64). Catalysed by polyprenyldihydroxybenzoate methyltransferase / 3-demethylubiquinol 3-O-methyltransferase: coq3.

[Further reactions]
- 5-Methoxy-2-methyl-3-(all-trans-polyprenyl)benzene-1,4-diol => 3-Demethylubiquinol. 5-Methoxy-2-methyl-3-(all-trans-polyprenyl)benzene-1,4-diol + Reduced acceptor + Oxygen <=> 3-Demethylubiquinol + Acceptor + H2O (R12067, EC 1.14.99.60). Catalysed by 3-demethoxyubiquinol 3-hydroxylase: coq7.
- Phylloquinol => Vitamin K1 epoxide. Gla protein + Vitamin K1 epoxide + H2O <=> Gla protein precursor + Phylloquinol + CO2 + Oxygen (R05144, EC 4.1.1.90). Catalysed by vitamin K-dependent gamma-carboxylase: ggcx (119771594).
- Vitamin K1 epoxide => Phylloquinone. Phylloquinone + Oxidized dithiothreitol + H2O <=> Vitamin K1 epoxide + Dithiothreitol (R03511, EC 1.17.4.4). Catalysed by vitamin-K-epoxide reductase (warfarin-sensitive): vkorc1l1 (119775639), vkorc1 (119796754).
- Phylloquinone => Phylloquinol. Phylloquinone + NADH + H+ <=> Phylloquinol + NAD+ (R03816, EC 1.6.5.2). Catalysed by NAD(P)H dehydrogenase (quinone): 119774009, 119785520, 119788017, 119797617, 119797618, 119797619, 119797620, 119797633.
- Links 2-Polyprenyl-3-methyl-6-methoxy-1,4-benzoquinone and 2-Polyprenyl-3-methyl-5-hydroxy-6-methoxy-1,4-benzoquinone. 2-Polyprenyl-3-methyl-6-methoxy-1,4-benzoquinone + Reduced acceptor + Oxygen <=> 2-Polyprenyl-3-methyl-5-hydroxy-6-methoxy-1,4-benzoquinone + Acceptor + H2O (R08775, EC 1.14.13.-). Catalysed by 3-demethoxyubiquinol 3-hydroxylase: coq7.
- Menaquinol => 2,3-Epoxymenaquinone. 2,3-Epoxymenaquinone + Gla protein + H2O <=> Menaquinol + Gla protein precursor + CO2 + Oxygen (R09991, EC 4.1.1.90). Catalysed by vitamin K-dependent gamma-carboxylase: ggcx.
- 2,3-Epoxymenaquinone => Menaquinone. 2,3-Epoxymenaquinone + Dithiothreitol <=> Menaquinone + Oxidized dithiothreitol + H2O (R09992, EC 1.17.4.4). Catalysed by vitamin-K-epoxide reductase (warfarin-sensitive): vkorc1l1, vkorc1.
- Menaquinone => Menaquinol. Menaquinone + H+ + NADH <=> Menaquinol + NAD+ (R02964, EC 1.6.5.2). Catalysed by NAD(P)H dehydrogenase (quinone): 119774009, 119785520, 119788017, 119797617, 119797618, 119797619, 119797620, 119797633.
- L-Tyrosine => 3-(4-Hydroxyphenyl)pyruvate. L-Tyrosine + 2-Oxoglutarate <=> 3-(4-Hydroxyphenyl)pyruvate + L-Glutamate (R00734, EC 2.6.1.5). Catalysed by tyrosine aminotransferase: tat (119789188).
- 3-(4-Hydroxyphenyl)pyruvate => Homogentisate. 3-(4-Hydroxyphenyl)pyruvate + Oxygen <=> Homogentisate + CO2 (R02521, EC 1.13.11.27). Catalysed by 4-hydroxyphenylpyruvate dioxygenase: hpdb (119784950), hpda (119785582).
- 2-Hexaprenyl-3-methyl-5-hydroxy-6-methoxy-1,4-benzoquinone => Ubiquinone. 2-Hexaprenyl-3-methyl-5-hydroxy-6-methoxy-1,4-benzoquinone + S-Adenosyl-L-methionine <=> Ubiquinone-6 + S-Adenosyl-L-homocysteine (R02175, EC 2.1.1.64). Catalysed by polyprenyldihydroxybenzoate methyltransferase / 3-demethylubiquinol 3-O-methyltransferase: coq3.
- S-Adenosyl-L-methionine + 3-Demethylubiquinone-9 <=> S-Adenosyl-L-homocysteine + Ubiquinone-9 (R07235, EC 2.1.1.64). Catalysed by polyprenyldihydroxybenzoate methyltransferase / 3-demethylubiquinol 3-O-methyltransferase: coq3.
- 2-Polyprenyl-6-methoxyphenol + Oxygen <=> 2-Polyprenyl-6-methoxy-1,4-benzoquinone + H2O (R08773, EC 1.14.13.-). Catalysed by 4-hydroxy-3-polyprenylbenzoate 5-hydroxylase / 2-methoxy-6-polyprenylphenol 4-hydroxylase: coq6.
- 2-Polyprenyl-6-methoxy-1,4-benzoquinone + S-Adenosyl-L-methionine <=> 2-Polyprenyl-3-methyl-6-methoxy-1,4-benzoquinone + S-Adenosyl-L-homocysteine (R08774). Catalysed by 2-methoxy-6-polyprenyl-1,4-benzoquinol methylase: coq5.

[Modules complete in this genome]
- Ubiquinone biosynthesis, eukaryotes, 4-hydroxybenzoate + polyprenyl-PP => ubiquinone (M00128)
